A KEGG organism pathway
Organism: Chryseobacterium scophthalmum (Prokaryotes > Bacteria > Bacteroidota > Chryseobacterium)
Projected from a reference pathway through KEGG orthologs, so not all of it need apply to this organism.
Only part of this genome's gene assignments is listed here.

[Reaction sequence 1]
1) D-Fructose 6-phosphate + D-Glyceraldehyde 3-phosphate <=> D-Erythrose 4-phosphate + D-Xylulose 5-phosphate (R01067, EC 2.2.1.1). Catalysed by transketolase: ACLB9Y_13325, ACLB9Y_13330.
2) D-Erythrose 4-phosphate + D-Fructose 6-phosphate <=> Sedoheptulose 7-phosphate + D-Glyceraldehyde 3-phosphate. Sedoheptulose 7-phosphate + D-Glyceraldehyde 3-phosphate <=> D-Erythrose 4-phosphate + D-Fructose 6-phosphate (R08575, EC 2.2.1.2). Catalysed by transaldolase: fsa (ACLB9Y_08065).
3) Sedoheptulose 7-phosphate + D-Glyceraldehyde 3-phosphate <=> D-Ribose 5-phosphate + D-Xylulose 5-phosphate (R01641, EC 2.2.1.1). Catalysed by transketolase: ACLB9Y_13325, ACLB9Y_13330.
4) D-Xylulose 5-phosphate <=> D-Ribulose 5-phosphate. D-Ribulose 5-phosphate <=> D-Xylulose 5-phosphate (R01529, EC 5.1.3.1). Catalysed by ribulose-phosphate 3-epimerase: rpe (ACLB9Y_07110).
5) D-Ribulose 5-phosphate <=> D-Ribose 5-phosphate. D-Ribose 5-phosphate <=> D-Ribulose 5-phosphate (R01056, EC 5.3.1.6). Catalysed by ribose 5-phosphate isomerase B: rpiB (ACLB9Y_18095).

[Reaction sequence 2 (genes listed for only part of it)]
1) beta-D-Glucose 6-phosphate => D-Glucono-1,5-lactone 6-phosphate. Reaction R02736 or R10907.
2) D-Glucono-1,5-lactone 6-phosphate => 6-Phospho-D-gluconate. Reaction R02035.
3) 6-Phospho-D-gluconate => D-Ribulose 5-phosphate. Reaction R01528 or R10221.
4) D-Ribulose 5-phosphate <=> D-Xylulose 5-phosphate. Reaction R01529 (rpe), as in step 4 of reaction sequence 1.
5) From the product of step 3: D-Ribulose 5-phosphate <=> D-Ribose 5-phosphate. Reaction R01056 (rpiB), as in step 5 of reaction sequence 1.
6) D-Ribose 5-phosphate + D-Xylulose 5-phosphate <=> Sedoheptulose 7-phosphate + D-Glyceraldehyde 3-phosphate. Reaction R01641 (ACLB9Y_13325, ACLB9Y_13330), as in step 3 of reaction sequence 1.
7) Sedoheptulose 7-phosphate + D-Glyceraldehyde 3-phosphate <=> D-Erythrose 4-phosphate + D-Fructose 6-phosphate. Reaction R08575 (fsa), as in step 2 of reaction sequence 1.
8) D-Erythrose 4-phosphate + D-Xylulose 5-phosphate <=> D-Fructose 6-phosphate + D-Glyceraldehyde 3-phosphate. Reaction R01067 (ACLB9Y_13325, ACLB9Y_13330), as in step 1 of reaction sequence 1.
9) D-Fructose 6-phosphate <=> alpha-D-Glucose 6-phosphate. alpha-D-Glucose 6-phosphate <=> D-Fructose 6-phosphate (R13199, EC 5.3.1.9). Catalysed by glucose-6-phosphate isomerase: pgi (ACLB9Y_18980).
10) alpha-D-Glucose 6-phosphate <=> beta-D-Glucose 6-phosphate (R02739, EC 5.3.1.9). Catalysed by glucose-6-phosphate isomerase: pgi.

[Reaction sequence 3 (genes listed for only part of it)]
1) D-Ribulose 5-phosphate + Formaldehyde <=> D-arabino-Hex-3-ulose 6-phosphate. Reaction R05338.
2) D-arabino-Hex-3-ulose 6-phosphate <=> D-Fructose 6-phosphate. Reaction R05339.
3) D-Fructose 6-phosphate => D-Fructose 1,6-bisphosphate. ATP + D-Fructose 6-phosphate <=> ADP + D-Fructose 1,6-bisphosphate (R00756, EC 2.7.1.11). Catalysed by 6-phosphofructokinase 1: pfkA (ACLB9Y_14015).
4) D-Fructose 1,6-bisphosphate <=> D-Glyceraldehyde 3-phosphate. D-Fructose 1,6-bisphosphate <=> Glycerone phosphate + D-Glyceraldehyde 3-phosphate (R01068, EC 4.1.2.13). Catalysed by fructose-bisphosphate aldolase, class II: fbaA (ACLB9Y_17755).

[Further reactions]
- 2-Dehydro-3-deoxy-6-phospho-D-gluconate <=> D-Glyceraldehyde 3-phosphate + Pyruvate (R05605, EC 4.1.2.14). Catalysed by 2-dehydro-3-deoxyphosphogluconate aldolase / (4S)-4-hydroxy-2-oxoglutarate aldolase: ACLB9Y_14580.
- D-Ribose 5-phosphate <=> 5-Phospho-alpha-D-ribose 1-diphosphate. ATP + D-Ribose 5-phosphate <=> AMP + 5-Phospho-alpha-D-ribose 1-diphosphate (R01049, EC 2.7.6.1). Catalysed by ribose-phosphate pyrophosphokinase: ACLB9Y_17295.
- 2-Dehydro-3-deoxy-D-gluconate => 2-Dehydro-3-deoxy-6-phospho-D-gluconate. ATP + 2-Dehydro-3-deoxy-D-gluconate <=> ADP + 2-Dehydro-3-deoxy-6-phospho-D-gluconate (R01541, EC 2.7.1.45). Catalysed by 2-dehydro-3-deoxygluconokinase: ACLB9Y_14585.
- D-Glyceraldehyde 3-phosphate => 3-Phospho-D-glycerate. D-Glyceraldehyde 3-phosphate + NADP+ + H2O <=> 3-Phospho-D-glycerate + NADPH + H+ (R01058, EC 1.2.1.9). Catalysed by glyceraldehyde-3-phosphate dehydrogenase (NADP+): ACLB9Y_10205.
- D-Fructose 1,6-bisphosphate => D-Fructose 6-phosphate. D-Fructose 1,6-bisphosphate + H2O <=> D-Fructose 6-phosphate + Orthophosphate (R00762, EC 3.1.3.11). Catalysed by fructose-1,6-bisphosphatase I: fbp (ACLB9Y_12870).
- alpha-D-Glucose 6-phosphate <=> beta-D-Fructose 6-phosphate (R02740, EC 5.3.1.9). Catalysed by glucose-6-phosphate isomerase: pgi.
- D-Glucono-1,5-lactone => D-Gluconic acid. D-Glucono-1,5-lactone + H2O <=> D-Gluconic acid (R01519, EC 3.1.1.17). Catalysed by gluconolactonase: ACLB9Y_10320.
- D-Ribose <=> D-Ribose 5-phosphate. ATP + D-Ribose <=> ADP + D-Ribose 5-phosphate (R01051, EC 2.7.1.15). Catalysed by ribokinase: ACLB9Y_03340.
- alpha-D-Ribose 1-phosphate <=> D-Ribose 5-phosphate (R01057, EC 5.4.2.2). Catalysed by phosphoglucomutase: ACLB9Y_07215.
- beta-D-Glucose <=> D-Glucono-1,5-lactone. beta-D-Glucose + NAD+ <=> D-Glucono-1,5-lactone + NADH + H+ (R01520, EC 1.1.1.47). Catalysed by glucose 1-dehydrogenase: ACLB9Y_13625.
- beta-D-Glucose <=> D-Glucono-1,5-lactone. beta-D-Glucose + NADP+ <=> D-Glucono-1,5-lactone + NADPH + H+ (R01521, EC 1.1.1.47). Catalysed by glucose 1-dehydrogenase: ACLB9Y_13625.
- 2-Deoxy-D-ribose 5-phosphate <=> D-Glyceraldehyde 3-phosphate. 2-Deoxy-D-ribose 5-phosphate <=> D-Glyceraldehyde 3-phosphate + Acetaldehyde (R01066, EC 4.1.2.4). Catalysed by deoxyribose-phosphate aldolase: deoC (ACLB9Y_14065).
- Deoxyribose <=> 2-Deoxy-D-ribose 5-phosphate. 2-Deoxy-D-ribose 5-phosphate + ADP <=> Deoxyribose + ATP (R02750, EC 2.7.1.15). Catalysed by ribokinase: ACLB9Y_03340.

The pathway described above: Pentose phosphate pathway - Chryseobacterium scophthalmum
KEGG pathway csco00030
Class: Metabolism > Carbohydrate metabolism

[Modules complete in this genome]
- PRPP biosynthesis, ribose-5P => PRPP (M00005)
- Pentose phosphate pathway, non-oxidative phase, fructose-6P => ribose-5P (M00007)
- Galacturonate degradation, bacteria, galacturonate => pyruvate + glyceraldehyde-3P (M00631)
